NAD Metabolism in Proteiniborus ethanoligenes DSM 21650
Subsystem of EMBL GEMs Proteiniborus ethanoligenes DSM 21650, a genome-scale metabolic model of Proteiniborus ethanoligenes DSM 21650. It holds 6 reactions and 5 genes.
The model file names no subsystems; reactions are grouped by the subsystem or pathway that their identifiers have in BiGG, VMH, KEGG or MetaCyc, so a group may be only a fragment of its pathway.

1. Nicotinate-mononucleotide adenylyltransferase, EC 6.3.5.1
   ATP + Deamino-NAD+ + L-Glutamine + H2O → AMP + L-Glutamate + H+ + NAD+ + Diphosphate  (cytosol)
   Genes: WP_091730717.1

2. Nicotinamide ribonucleotide phosphohydrolase, EC 3.1.3.5
   H2O + NMN → Phosphate + N Ribosylnicotinamide C11H15N2O5  (cytosol)
   Genes: WP_091727037.1 or WP_091731465.1

3. Purine nucleoside phosphorylase, EC 2.4.2.1
   Phosphate + N Ribosylnicotinamide C11H15N2O5 ⇌ H+ + Nicotinamide + Alpha-D-Ribose 1-phosphate  (cytosol)
   Genes: WP_091725967.1 or WP_091725970.1

4. Nucleotide phosphatase, EC 2.4.2.1
   H+ + Nicotinate + Alpha-D-Ribose 1-phosphate → Phosphate + Nicotinate D-ribonucleoside  (cytosol)
   Genes: WP_091725970.1

5. Nicotinate D-ribonucleotide synthase (ATP), EC 2.7.1.173
   ATP + Nicotinate D-ribonucleoside → ADP + H+ + Nicotinate D-ribonucleotide  (cytosol)

6. 5'-nucleotidase, EC 3.1.3.5
   H2O + Nicotinate D-ribonucleotide → Phosphate + Nicotinate D-ribonucleoside  (cytosol)
   Genes: WP_091727037.1 or WP_091731465.1

Genes: WP_091730717.1, WP_091727037.1, WP_091731465.1, WP_091725970.1, WP_091725967.1